Sterol Biosynthesis in Myroides guanonis DSM 26542
Subsystem of EMBL GEMs Myroides guanonis DSM 26542, a genome-scale metabolic model of Myroides guanonis DSM 26542. It holds 3 reactions and 1 gene.
The model file names no subsystems; reactions are grouped by the subsystem or pathway that their identifiers have in BiGG, VMH, KEGG or MetaCyc, so a group may be only a fragment of its pathway.

1. Mevalonate kinase  ctp, EC 2.7.1.36
   CTP + R Mevalonate => CDP + H+ + R 5 Phosphomevalonate  (cytosol)

2. Phosphomevalonate kinase, EC 2.7.4.2
   ATP + R 5 Phosphomevalonate => ADP + R 5 Diphosphomevalonate  (cytosol)

3. Diphosphomevalonate decarboxylase, EC 4.1.1.33
   ATP + R 5 Diphosphomevalonate => ADP + CO2 + Isopentenyl diphosphate + Phosphate  (cytosol)
   Genes: WP_090678500.1